AGORA2 Staphylococcus cohnii subsp cohnii 532: Fatty acid synthesis
Organism: Staphylococcus cohnii subsp cohnii 532
113 reactions and 14 genes.

reaction | equation | compartment | EC | gene rule | PMID
EAR100x: enoyl-[acyl-carrier-protein] reductase (NADH) (n-C10:0) | H+ + NADH + trans-Dec-2-enoyl-[acyl-carrier protein] -> Decanoyl-ACP (n-C10:0ACP) + NAD+ | cytosol | 1.3.1.9 | Staphylococcus_cohnii_subsp_cohnii_532__.RAST.CDS.928 | -
3OAS120: 3-oxoacyl-[acyl-carrier-protein] synthase (n-C12:0) | Decanoyl-ACP (n-C10:0ACP) + H+ + Malonyl-[acyl-carrier protein] -> 3-Oxododecanoyl-[acyl-carrier protein] + acyl carrier protein + CO2 | cytosol | 2.3.1.41 | (Staphylococcus_cohnii_subsp_cohnii_532__.RAST.CDS.905 or Staphylococcus_cohnii_subsp_cohnii_532__.RAST.CDS.302) and Staphylococcus_cohnii_subsp_cohnii_532__.RAST.CDS.906 | -
3OAR120: 3-oxoacyl-[acyl-carrier-protein] reductase (n-C12:0) | 3-Oxododecanoyl-[acyl-carrier protein] + H+ + NADPH <-> (R)-3-Hydroxydodecanoyl-[acyl-carrier protein] + NADP+ | cytosol | 1.1.1.100 | Staphylococcus_cohnii_subsp_cohnii_532__.RAST.CDS.1092 or Staphylococcus_cohnii_subsp_cohnii_532__.RAST.CDS.1084 or Staphylococcus_cohnii_subsp_cohnii_532__.RAST.CDS.299 | -
FAS140ACPrev: Fatty-acyl-ACP synthase (n-C14:0ACP), reversed | acyl carrier protein + CO2 + H2O + Myristoyl-ACP (n-C14:0ACP) + 2 NADP+ -> Dodecanoyl-ACP (n-C12:0ACP) + 3 H+ + Malonyl-[acyl-carrier protein] + 2 NADPH | cytosol | - | - | -
3OAS140: 3-oxoacyl-[acyl-carrier-protein] synthase (n-C14:0) | Dodecanoyl-ACP (n-C12:0ACP) + H+ + Malonyl-[acyl-carrier protein] -> 3-Oxotetradecanoyl-[acyl-carrier protein] + acyl carrier protein + CO2 | cytosol | 2.3.1.41 | Staphylococcus_cohnii_subsp_cohnii_532__.RAST.CDS.906 and (Staphylococcus_cohnii_subsp_cohnii_532__.RAST.CDS.905 or Staphylococcus_cohnii_subsp_cohnii_532__.RAST.CDS.302) | -
3OAR140: 3-oxoacyl-[acyl-carrier-protein] reductase (n-C14:0) | 3-Oxotetradecanoyl-[acyl-carrier protein] + H+ + NADPH <-> (R)-3-Hydroxytetradecanoyl-[acyl-carrier protein] + NADP+ | cytosol | 1.1.1.100 | Staphylococcus_cohnii_subsp_cohnii_532__.RAST.CDS.299 or Staphylococcus_cohnii_subsp_cohnii_532__.RAST.CDS.1092 or Staphylococcus_cohnii_subsp_cohnii_532__.RAST.CDS.1084 | -
3OAS100: 3-oxoacyl-[acyl-carrier-protein] synthase (n-C10:0) | H+ + Malonyl-[acyl-carrier protein] + Octanoyl-ACP (n-C8:0ACP) -> 3-Oxodecanoyl-[acyl-carrier protein] + acyl carrier protein + CO2 | cytosol | 2.3.1.41 | (Staphylococcus_cohnii_subsp_cohnii_532__.RAST.CDS.302 or Staphylococcus_cohnii_subsp_cohnii_532__.RAST.CDS.905) and Staphylococcus_cohnii_subsp_cohnii_532__.RAST.CDS.906 | -
3OAR100: 3-oxoacyl-[acyl-carrier-protein] reductase (n-C10:0) | 3-Oxodecanoyl-[acyl-carrier protein] + H+ + NADPH <-> (R)-3-Hydroxydecanoyl-[acyl-carrier protein] + NADP+ | cytosol | 1.1.1.100 | Staphylococcus_cohnii_subsp_cohnii_532__.RAST.CDS.1092 or Staphylococcus_cohnii_subsp_cohnii_532__.RAST.CDS.1084 or Staphylococcus_cohnii_subsp_cohnii_532__.RAST.CDS.299 | -
3OAS10M11: 10-methyl-undecanoyl-ACPmalonyl-[acyl-carrier-protein] C-acyltransferase (decarboxylating) | 10-methyl-undecanoyl-ACP + H+ + Malonyl-[acyl-carrier protein] -> 12-methyl-3-oxo-tridecanoyl-ACP + acyl carrier protein + CO2 | cytosol | 2.3.1.41 | (Staphylococcus_cohnii_subsp_cohnii_532__.RAST.CDS.905 or Staphylococcus_cohnii_subsp_cohnii_532__.RAST.CDS.302) and Staphylococcus_cohnii_subsp_cohnii_532__.RAST.CDS.906 | -
3OAR12M13: 12-methyl-3-oxo-tridecanoyl-ACPNADP+ oxidoreductase | 12-methyl-3-oxo-tridecanoyl-ACP + H+ + NADPH <-> 12-methyl-3-hydroxy-tridecanoyl-ACP + NADP+ | cytosol | 1.1.1.100 | Staphylococcus_cohnii_subsp_cohnii_532__.RAST.CDS.299 or Staphylococcus_cohnii_subsp_cohnii_532__.RAST.CDS.1092 or Staphylococcus_cohnii_subsp_cohnii_532__.RAST.CDS.1084 | -
3OAS10M12: 10-methyl-dodecanoyl-ACPmalonyl-[acyl-carrier-protein] C-acyltransferase (decarboxylating) | 10-methyl-dodecanoyl-ACP + H+ + Malonyl-[acyl-carrier protein] -> 12-methyl-3-oxo-tetra-decanoyl-ACP + acyl carrier protein + CO2 | cytosol | 2.3.1.41 | Staphylococcus_cohnii_subsp_cohnii_532__.RAST.CDS.906 and (Staphylococcus_cohnii_subsp_cohnii_532__.RAST.CDS.905 or Staphylococcus_cohnii_subsp_cohnii_532__.RAST.CDS.302) | -
3OAR12M14: 12-methyl-3-oxo-tetra-decanoyl-ACPNADP+ oxidoreductase | 12-methyl-3-oxo-tetra-decanoyl-ACP + H+ + NADPH <-> 12-methyl-3-hydroxy-tetra-decanoyl-ACP + NADP+ | cytosol | 1.1.1.100 | Staphylococcus_cohnii_subsp_cohnii_532__.RAST.CDS.299 or Staphylococcus_cohnii_subsp_cohnii_532__.RAST.CDS.1092 or Staphylococcus_cohnii_subsp_cohnii_532__.RAST.CDS.1084 | -
3HAD12M14: 12-methyl-3-hydroxy-tetra-decanoyl-ACP hydro-lyase | 12-methyl-3-hydroxy-tetra-decanoyl-ACP -> 12-methyl-trans-tetra-dec-2-enoyl-ACP + H2O | cytosol | 4.2.1.59 | - | -
EAR12M14x: 12-methyl-trans-tetra-dec-2-enoyl-ACPNAD+ oxidoreductase (A-specific) | 12-methyl-trans-tetra-dec-2-enoyl-ACP + H+ + NADH -> 12-methyl-tetra-decanoyl-ACP + NAD+ | cytosol | 1.3.1.9 | Staphylococcus_cohnii_subsp_cohnii_532__.RAST.CDS.928 | -
3OAS12M14: 12-methyl-tetra-decanoyl-ACPmalonyl-[acyl-carrier-protein] C-acyltransferase (decarboxylating) | 12-methyl-tetra-decanoyl-ACP + H+ + Malonyl-[acyl-carrier protein] -> 14-methyl-3-oxo-hexa-decanoyl-ACP + acyl carrier protein + CO2 | cytosol | 2.3.1.41 | Staphylococcus_cohnii_subsp_cohnii_532__.RAST.CDS.906 and (Staphylococcus_cohnii_subsp_cohnii_532__.RAST.CDS.905 or Staphylococcus_cohnii_subsp_cohnii_532__.RAST.CDS.302) | -
3OAR14M16: 14-methyl-3-oxo-hexa-decanoyl-ACPNADP+ oxidoreductase | 14-methyl-3-oxo-hexa-decanoyl-ACP + H+ + NADPH <-> 14-methyl-3-hydroxy-hexa-decanoyl-ACP + NADP+ | cytosol | 1.1.1.100 | Staphylococcus_cohnii_subsp_cohnii_532__.RAST.CDS.1084 or Staphylococcus_cohnii_subsp_cohnii_532__.RAST.CDS.1092 or Staphylococcus_cohnii_subsp_cohnii_532__.RAST.CDS.299 | -
3HAD14M16: 14-methyl-3-hydroxy-hexa-decanoyl-ACP hydro-lyase | 14-methyl-3-hydroxy-hexa-decanoyl-ACP -> 14-methyl-trans-hexa-dec-2-enoyl-ACP + H2O | cytosol | 4.2.1.59 | - | -
EAR14M16x: 14-methyl-trans-hexa-dec-2-enoyl-ACPNAD+ oxidoreductase (A-specific) | 14-methyl-trans-hexa-dec-2-enoyl-ACP + H+ + NADH -> 14-methyl-hexa-decanoyl-ACP + NAD+ | cytosol | 1.3.1.9 | Staphylococcus_cohnii_subsp_cohnii_532__.RAST.CDS.928 | -
3OAS11M12: 11-methyl-dodecanoyl-ACPmalonyl-[acyl-carrier-protein] C-acyltransferase (decarboxylating) | 11-methyl-dodecanoyl-ACP + H+ + Malonyl-[acyl-carrier protein] -> 13-methyl-3-oxo-tetra-decanoyl-ACP + acyl carrier protein + CO2 | cytosol | 2.3.1.41 | (Staphylococcus_cohnii_subsp_cohnii_532__.RAST.CDS.302 or Staphylococcus_cohnii_subsp_cohnii_532__.RAST.CDS.905) and Staphylococcus_cohnii_subsp_cohnii_532__.RAST.CDS.906 | -
3OAR13M14: 13-methyl-3-oxo-tetra-decanoyl-ACPNADP+ oxidoreductase | 13-methyl-3-oxo-tetra-decanoyl-ACP + H+ + NADPH <-> 13-methyl-3-hydroxy-tetra-decanoyl-ACP + NADP+ | cytosol | 1.1.1.100 | Staphylococcus_cohnii_subsp_cohnii_532__.RAST.CDS.1084 or Staphylococcus_cohnii_subsp_cohnii_532__.RAST.CDS.1092 or Staphylococcus_cohnii_subsp_cohnii_532__.RAST.CDS.299 | -
3HAD13M14: 13-methyl-3-hydroxy-tetra-decanoyl-ACP hydro-lyase | 13-methyl-3-hydroxy-tetra-decanoyl-ACP -> 13-methyl-trans-tetra-dec-2-enoyl-ACP + H2O | cytosol | 4.2.1.59 | - | -
EAR13M14x: 13-methyl-trans-tetra-dec-2-enoyl-ACPNAD+ oxidoreductase (A-specific) | 13-methyl-trans-tetra-dec-2-enoyl-ACP + H+ + NADH -> 13-methyl-tetra-decanoyl-ACP + NAD+ | cytosol | 1.3.1.9 | Staphylococcus_cohnii_subsp_cohnii_532__.RAST.CDS.928 | -
3OAS13M14: 13-methyl-tetra-decanoyl-ACPmalonyl-[acyl-carrier-protein] C-acyltransferase (decarboxylating) | 13-methyl-tetra-decanoyl-ACP + H+ + Malonyl-[acyl-carrier protein] -> 15-methyl-3-oxo-hexa-decanoyl-ACP + acyl carrier protein + CO2 | cytosol | 2.3.1.41 | (Staphylococcus_cohnii_subsp_cohnii_532__.RAST.CDS.905 or Staphylococcus_cohnii_subsp_cohnii_532__.RAST.CDS.302) and Staphylococcus_cohnii_subsp_cohnii_532__.RAST.CDS.906 | -
3OAR15M16: 15-methyl-3-oxo-hexa-decanoyl-ACPNADP+ oxidoreductase | 15-methyl-3-oxo-hexa-decanoyl-ACP + H+ + NADPH <-> 15-methyl-3-hydroxy-hexa-decanoyl-ACP + NADP+ | cytosol | 1.1.1.100 | Staphylococcus_cohnii_subsp_cohnii_532__.RAST.CDS.1092 or Staphylococcus_cohnii_subsp_cohnii_532__.RAST.CDS.1084 or Staphylococcus_cohnii_subsp_cohnii_532__.RAST.CDS.299 | -
3HAD15M16: 15-methyl-3-hydroxy-hexa-decanoyl-ACP hydro-lyase | 15-methyl-3-hydroxy-hexa-decanoyl-ACP -> 15-methyl-trans-hexa-dec-2-enoyl-ACP + H2O | cytosol | 4.2.1.59 | - | -
EAR15M16x: 15-methyl-trans-hexa-dec-2-enoyl-ACPNAD+ oxidoreductase (A-specific) | 15-methyl-trans-hexa-dec-2-enoyl-ACP + H+ + NADH -> 15-methyl-hexa-decanoyl-ACP + NAD+ | cytosol | 1.3.1.9 | Staphylococcus_cohnii_subsp_cohnii_532__.RAST.CDS.928 | -
3OAS12M13: 12-methyl-tridecanoyl-ACPmalonyl-[acyl-carrier-protein] C-acyltransferase (decarboxylating) | 12-methyl-tridecanoyl-ACP + H+ + Malonyl-[acyl-carrier protein] -> 14-methyl-3-oxo-pentadecanoyl-ACP + acyl carrier protein + CO2 | cytosol | 2.3.1.41 | Staphylococcus_cohnii_subsp_cohnii_532__.RAST.CDS.906 and (Staphylococcus_cohnii_subsp_cohnii_532__.RAST.CDS.905 or Staphylococcus_cohnii_subsp_cohnii_532__.RAST.CDS.302) | -
3OAR14M15: 14-methyl-3-oxo-pentadecanoyl-ACPNADP+ oxidoreductase | 14-methyl-3-oxo-pentadecanoyl-ACP + H+ + NADPH <-> 14-methyl-3-hydroxy-pentadecanoyl-ACP + NADP+ | cytosol | 1.1.1.100 | Staphylococcus_cohnii_subsp_cohnii_532__.RAST.CDS.299 or Staphylococcus_cohnii_subsp_cohnii_532__.RAST.CDS.1084 or Staphylococcus_cohnii_subsp_cohnii_532__.RAST.CDS.1092 | -
3OAS160: 3-oxoacyl-[acyl-carrier-protein] synthase (n-C16:0) | H+ + Malonyl-[acyl-carrier protein] + Myristoyl-ACP (n-C14:0ACP) -> 3-Oxohexadecanoyl-[acyl-carrier protein] + acyl carrier protein + CO2 | cytosol | 2.3.1.41 | Staphylococcus_cohnii_subsp_cohnii_532__.RAST.CDS.906 and (Staphylococcus_cohnii_subsp_cohnii_532__.RAST.CDS.302 or Staphylococcus_cohnii_subsp_cohnii_532__.RAST.CDS.905) | -
3OAR160: 3-oxoacyl-[acyl-carrier-protein] reductase (n-C16:0) | 3-Oxohexadecanoyl-[acyl-carrier protein] + H+ + NADPH <-> R-3-hydroxypalmitoyl-[acyl-carrier protein] + NADP+ | cytosol | 1.1.1.100 | Staphylococcus_cohnii_subsp_cohnii_532__.RAST.CDS.1092 or Staphylococcus_cohnii_subsp_cohnii_532__.RAST.CDS.1084 or Staphylococcus_cohnii_subsp_cohnii_532__.RAST.CDS.299 | -
3OAS180: 3-oxoacyl-[acyl-carrier-protein] synthase (n-C18:0) | H+ + Malonyl-[acyl-carrier protein] + Palmitoyl-ACP (n-C16:0ACP) -> 3-Oxooctadecanoyl-[acyl-carrier protein] + acyl carrier protein + CO2 | cytosol | 2.3.1.41 | (Staphylococcus_cohnii_subsp_cohnii_532__.RAST.CDS.905 or Staphylococcus_cohnii_subsp_cohnii_532__.RAST.CDS.302) and Staphylococcus_cohnii_subsp_cohnii_532__.RAST.CDS.906 | -
3OAR180: 3-oxoacyl-[acyl-carrier-protein] reductase (n-C18:0) | 3-Oxooctadecanoyl-[acyl-carrier protein] + H+ + NADPH <-> (R)-3-Hydroxyoctadecanoyl-[acyl-carrier protein] + NADP+ | cytosol | 1.1.1.100 | Staphylococcus_cohnii_subsp_cohnii_532__.RAST.CDS.299 or Staphylococcus_cohnii_subsp_cohnii_532__.RAST.CDS.1084 or Staphylococcus_cohnii_subsp_cohnii_532__.RAST.CDS.1092 | -
3OAS2M3: 2-methylpropionyl-ACPmalonyl-[acyl-carrier-protein] C-acyltransferase (decarboxylating) | 2-methylpropionyl-ACP,isobutyryl-ACP + H+ + Malonyl-[acyl-carrier protein] -> 4-methyl-3-oxo-pentanoyl-ACP + acyl carrier protein + CO2 | cytosol | 2.3.1.41 | (Staphylococcus_cohnii_subsp_cohnii_532__.RAST.CDS.905 or Staphylococcus_cohnii_subsp_cohnii_532__.RAST.CDS.302) and Staphylococcus_cohnii_subsp_cohnii_532__.RAST.CDS.906 | -
3OAR4M5: 4-methyl-3-oxo-pentanoyl-ACPNADP+ oxidoreductase | 4-methyl-3-oxo-pentanoyl-ACP + H+ + NADPH <-> 4-methyl-3-hydroxy-pentanoyl-ACP + NADP+ | cytosol | 1.1.1.100 | Staphylococcus_cohnii_subsp_cohnii_532__.RAST.CDS.299 or Staphylococcus_cohnii_subsp_cohnii_532__.RAST.CDS.1084 or Staphylococcus_cohnii_subsp_cohnii_532__.RAST.CDS.1092 | -
3OAS3M4: 3-methylbutanoyl-ACPmalonyl-[acyl-carrier-protein] C-acyltransferase (decarboxylating) | 3-methylbutanoyl-ACP,isovaleryl-ACP + H+ + Malonyl-[acyl-carrier protein] -> 5-methyl-3-oxo-hexanoyl-ACP + acyl carrier protein + CO2 | cytosol | 2.3.1.41 | Staphylococcus_cohnii_subsp_cohnii_532__.RAST.CDS.906 and (Staphylococcus_cohnii_subsp_cohnii_532__.RAST.CDS.302 or Staphylococcus_cohnii_subsp_cohnii_532__.RAST.CDS.905) | -
3OAR5M6: 5-methyl-3-oxo-hexanoyl-ACPNADP+ oxidoreductase | 5-methyl-3-oxo-hexanoyl-ACP + H+ + NADPH <-> 5-methyl-3-hydroxy-hexanoyl-ACP + NADP+ | cytosol | 1.1.1.100 | Staphylococcus_cohnii_subsp_cohnii_532__.RAST.CDS.1092 or Staphylococcus_cohnii_subsp_cohnii_532__.RAST.CDS.1084 or Staphylococcus_cohnii_subsp_cohnii_532__.RAST.CDS.299 | -
3HAD5M6: 5-methyl-3-hydroxy-hexanoyl-ACP hydro-lyase | 5-methyl-3-hydroxy-hexanoyl-ACP -> 5-methyl-trans-hex-2-enoyl-ACP + H2O | cytosol | 4.2.1.59 | - | -
EAR5M6x: 5-methyl-trans-hex-2-enoyl-ACPNAD+ oxidoreductase (A-specific) | 5-methyl-trans-hex-2-enoyl-ACP + H+ + NADH -> 5-methyl-hexanoyl-ACP + NAD+ | cytosol | 1.3.1.9 | Staphylococcus_cohnii_subsp_cohnii_532__.RAST.CDS.928 | -
3OAS5M6: 5-methyl-hexanoyl-ACPmalonyl-[acyl-carrier-protein] C-acyltransferase (decarboxylating) | 5-methyl-hexanoyl-ACP + H+ + Malonyl-[acyl-carrier protein] -> 7-methyl-3-oxo-octanoyl-ACP + acyl carrier protein + CO2 | cytosol | 2.3.1.41 | Staphylococcus_cohnii_subsp_cohnii_532__.RAST.CDS.906 and (Staphylococcus_cohnii_subsp_cohnii_532__.RAST.CDS.905 or Staphylococcus_cohnii_subsp_cohnii_532__.RAST.CDS.302) | -
3OAR7M8: 7-methyl-3-oxo-octanoyl-ACPNADP+ oxidoreductase | 7-methyl-3-oxo-octanoyl-ACP + H+ + NADPH <-> 7-methyl-3-hydroxy-octanoyl-ACP + NADP+ | cytosol | 1.1.1.100 | Staphylococcus_cohnii_subsp_cohnii_532__.RAST.CDS.299 or Staphylococcus_cohnii_subsp_cohnii_532__.RAST.CDS.1092 or Staphylococcus_cohnii_subsp_cohnii_532__.RAST.CDS.1084 | -
3HAD7M8: 7-methyl-3-hydroxy-octanoyl-ACP hydro-lyase | 7-methyl-3-hydroxy-octanoyl-ACP -> 7-methyl-trans-oct-2-enoyl-ACP + H2O | cytosol | 4.2.1.59 | - | -
EAR7M8x: 7-methyl-trans-oct-2-enoyl-ACPNAD+ oxidoreductase (A-specific) | 7-methyl-trans-oct-2-enoyl-ACP + H+ + NADH -> 7-methyl-octanoyl-ACP + NAD+ | cytosol | 1.3.1.9 | Staphylococcus_cohnii_subsp_cohnii_532__.RAST.CDS.928 | -
3OAS7M8: 7-methyl-octanoyl-ACPmalonyl-[acyl-carrier-protein] C-acyltransferase (decarboxylating) | 7-methyl-octanoyl-ACP + H+ + Malonyl-[acyl-carrier protein] -> 9-methyl-3-oxo-decanoyl-ACP + acyl carrier protein + CO2 | cytosol | 2.3.1.41 | Staphylococcus_cohnii_subsp_cohnii_532__.RAST.CDS.906 and (Staphylococcus_cohnii_subsp_cohnii_532__.RAST.CDS.302 or Staphylococcus_cohnii_subsp_cohnii_532__.RAST.CDS.905) | -
3OAR9M10: 9-methyl-3-oxo-decanoyl-ACPNADP+ oxidoreductase | 9-methyl-3-oxo-decanoyl-ACP + H+ + NADPH <-> 9-methyl-3-hydroxy-decanoyl-ACP + NADP+ | cytosol | 1.1.1.100 | Staphylococcus_cohnii_subsp_cohnii_532__.RAST.CDS.1084 or Staphylococcus_cohnii_subsp_cohnii_532__.RAST.CDS.1092 or Staphylococcus_cohnii_subsp_cohnii_532__.RAST.CDS.299 | -
3HAD9M10: 9-methyl-3-hydroxy-decanoyl-ACP hydro-lyase | 9-methyl-3-hydroxy-decanoyl-ACP -> 9-methyl-trans-dec-2-enoyl-ACP + H2O | cytosol | 4.2.1.59 | - | -
EAR9M10x: 9-methyl-trans-dec-2-enoyl-ACPNAD+ oxidoreductase (A-specific) | 9-methyl-trans-dec-2-enoyl-ACP + H+ + NADH -> 9-methyl-decanoyl-ACP + NAD+ | cytosol | 1.3.1.9 | Staphylococcus_cohnii_subsp_cohnii_532__.RAST.CDS.928 | -
3OAS9M10: 9-methyl-decanoyl-ACPmalonyl-[acyl-carrier-protein] C-acyltransferase (decarboxylating) | 9-methyl-decanoyl-ACP + H+ + Malonyl-[acyl-carrier protein] -> 11-methyl-3-oxo-dodecanoyl-ACP + acyl carrier protein + CO2 | cytosol | 2.3.1.41 | Staphylococcus_cohnii_subsp_cohnii_532__.RAST.CDS.906 and (Staphylococcus_cohnii_subsp_cohnii_532__.RAST.CDS.905 or Staphylococcus_cohnii_subsp_cohnii_532__.RAST.CDS.302) | -
3OAR11M12: 11-methyl-3-oxo-dodecanoyl-ACPNADP+ oxidoreductase | 11-methyl-3-oxo-dodecanoyl-ACP + H+ + NADPH <-> 11-methyl-3-hydroxy-dodecanoyl-ACP + NADP+ | cytosol | 1.1.1.100 | Staphylococcus_cohnii_subsp_cohnii_532__.RAST.CDS.299 or Staphylococcus_cohnii_subsp_cohnii_532__.RAST.CDS.1084 or Staphylococcus_cohnii_subsp_cohnii_532__.RAST.CDS.1092 | -
3HAD11M12: 11-methyl-3-hydroxy-dodecanoyl-ACP hydro-lyase | 11-methyl-3-hydroxy-dodecanoyl-ACP -> 11-methyl-trans-dodec-2-enoyl-ACP + H2O | cytosol | 4.2.1.59 | - | -
EAR11M12x: 11-methyl-trans-dodec-2-enoyl-ACPNAD+ oxidoreductase (A-specific) | 11-methyl-trans-dodec-2-enoyl-ACP + H+ + NADH -> 11-methyl-dodecanoyl-ACP + NAD+ | cytosol | 1.3.1.9 | Staphylococcus_cohnii_subsp_cohnii_532__.RAST.CDS.928 | -
3OAS4M3O6: 4-methyl-3-oxo-hexanoyl-ACPmalonyl-[acyl-carrier-protein] C-acyltransferase (decarboxylating) | 2-methylbutanoyl-ACP,2-methylbutyryl-ACP + H+ + Malonyl-[acyl-carrier protein] -> 4-methyl-3-oxo-hexanoyl-ACP + acyl carrier protein + CO2 | cytosol | 2.3.1.41 | (Staphylococcus_cohnii_subsp_cohnii_532__.RAST.CDS.905 or Staphylococcus_cohnii_subsp_cohnii_532__.RAST.CDS.302) and Staphylococcus_cohnii_subsp_cohnii_532__.RAST.CDS.906 | -
3OAR4M6: 4-methyl-3-oxo-hexanoyl-ACPNADP+ oxidoreductase | 4-methyl-3-oxo-hexanoyl-ACP + H+ + NADPH <-> 4-methyl-3-hydroxy-hexanoyl-ACP + NADP+ | cytosol | 1.1.1.100 | Staphylococcus_cohnii_subsp_cohnii_532__.RAST.CDS.1084 or Staphylococcus_cohnii_subsp_cohnii_532__.RAST.CDS.1092 or Staphylococcus_cohnii_subsp_cohnii_532__.RAST.CDS.299 | -
3HAD4M6: 4-methyl-3-hydroxy-hexanoyl-ACP hydro-lyase | 4-methyl-3-hydroxy-hexanoyl-ACP -> 4-methyl-trans-hex-2-enoyl-ACP + H2O | cytosol | 4.2.1.59 | - | -
EAR4M6x: 4-methyl-trans-hex-2-enoyl-ACPNAD+ oxidoreductase (A-specific) | 4-methyl-trans-hex-2-enoyl-ACP + H+ + NADH -> 4-methyl-hexanoyl-ACP + NAD+ | cytosol | 1.3.1.9 | Staphylococcus_cohnii_subsp_cohnii_532__.RAST.CDS.928 | -
3OAS4M6: 4-methyl-hexanoyl-ACPmalonyl-[acyl-carrier-protein] C-acyltransferase (decarboxylating) | 4-methyl-hexanoyl-ACP + H+ + Malonyl-[acyl-carrier protein] -> 6-methyl-3-oxo-octanoyl-ACP + acyl carrier protein + CO2 | cytosol | 2.3.1.41 | (Staphylococcus_cohnii_subsp_cohnii_532__.RAST.CDS.905 or Staphylococcus_cohnii_subsp_cohnii_532__.RAST.CDS.302) and Staphylococcus_cohnii_subsp_cohnii_532__.RAST.CDS.906 | -
3OAR6M8: 6-methyl-3-oxo-octanoyl-ACPNADP+ oxidoreductase | 6-methyl-3-oxo-octanoyl-ACP + H+ + NADPH <-> 6-methyl-3-hydroxy-octanoyl-ACP + NADP+ | cytosol | 1.1.1.100 | Staphylococcus_cohnii_subsp_cohnii_532__.RAST.CDS.299 or Staphylococcus_cohnii_subsp_cohnii_532__.RAST.CDS.1084 or Staphylococcus_cohnii_subsp_cohnii_532__.RAST.CDS.1092 | -
3HAD6M8: 6-methyl-3-hydroxy-octanoyl-ACP hydro-lyase | 6-methyl-3-hydroxy-octanoyl-ACP -> 6-methyl-trans-oct-2-enoyl-ACP + H2O | cytosol | 4.2.1.59 | - | -
EAR6M8x: 6-methyl-trans-oct-2-enoyl-ACPNAD+ oxidoreductase (A-specific) | 6-methyl-trans-oct-2-enoyl-ACP + H+ + NADH -> 6-methyl-octanoyl-ACP + NAD+ | cytosol | 1.3.1.9 | Staphylococcus_cohnii_subsp_cohnii_532__.RAST.CDS.928 | -
3OAS6M8: 6-methyl-octanoyl-ACPmalonyl-[acyl-carrier-protein] C-acyltransferase (decarboxylating) | 6-methyl-octanoyl-ACP + H+ + Malonyl-[acyl-carrier protein] -> 8-methyl-3-oxo-decanoyl-ACP + acyl carrier protein + CO2 | cytosol | 2.3.1.41 | Staphylococcus_cohnii_subsp_cohnii_532__.RAST.CDS.906 and (Staphylococcus_cohnii_subsp_cohnii_532__.RAST.CDS.302 or Staphylococcus_cohnii_subsp_cohnii_532__.RAST.CDS.905) | -
3OAR8M10: 8-methyl-3-oxo-decanoyl-ACPNADP+ oxidoreductase | 8-methyl-3-oxo-decanoyl-ACP + H+ + NADPH <-> 8-methyl-3-hydroxy-decanoyl-ACP + NADP+ | cytosol | 1.1.1.100 | Staphylococcus_cohnii_subsp_cohnii_532__.RAST.CDS.1092 or Staphylococcus_cohnii_subsp_cohnii_532__.RAST.CDS.1084 or Staphylococcus_cohnii_subsp_cohnii_532__.RAST.CDS.299 | -
3HAD8M10: 8-methyl-3-hydroxy-decanoyl-ACP hydro-lyase | 8-methyl-3-hydroxy-decanoyl-ACP -> 8-methyl-trans-dec-2-enoyl-ACP + H2O | cytosol | 4.2.1.59 | - | -
EAR8M10x: 8-methyl-trans-dec-2-enoyl-ACPNAD+ oxidoreductase (A-specific) | 8-methyl-trans-dec-2-enoyl-ACP + H+ + NADH -> 8-methyl-decanoyl-ACP + NAD+ | cytosol | 1.3.1.9 | Staphylococcus_cohnii_subsp_cohnii_532__.RAST.CDS.928 | -
3OAS8M10: 8-methyl-decanoyl-ACPmalonyl-[acyl-carrier-protein] C-acyltransferase (decarboxylating) | 8-methyl-decanoyl-ACP + H+ + Malonyl-[acyl-carrier protein] -> 10-methyl-3-oxo-dodecanoyl-ACP + acyl carrier protein + CO2 | cytosol | 2.3.1.41 | Staphylococcus_cohnii_subsp_cohnii_532__.RAST.CDS.906 and (Staphylococcus_cohnii_subsp_cohnii_532__.RAST.CDS.905 or Staphylococcus_cohnii_subsp_cohnii_532__.RAST.CDS.302) | -
3OAR10M12: 10-methyl-3-oxo-dodecanoyl-ACPNADP+ oxidoreductase | 10-methyl-3-oxo-dodecanoyl-ACP + H+ + NADPH <-> 10-methyl-3-hydroxy-dodecanoyl-ACP + NADP+ | cytosol | 1.1.1.100 | Staphylococcus_cohnii_subsp_cohnii_532__.RAST.CDS.299 or Staphylococcus_cohnii_subsp_cohnii_532__.RAST.CDS.1092 or Staphylococcus_cohnii_subsp_cohnii_532__.RAST.CDS.1084 | -
3HAD10M12: 10-methyl-3-hydroxy-dodecanoyl-ACP hydro-lyase | 10-methyl-3-hydroxy-dodecanoyl-ACP -> 10-methyl-trans-dodec-2-enoyl-ACP + H2O | cytosol | 4.2.1.59 | - | -
EAR10M12x: 10-methyl-trans-dodec-2-enoyl-ACPNAD+ oxidoreductase (A-specific) | 10-methyl-trans-dodec-2-enoyl-ACP + H+ + NADH -> 10-methyl-dodecanoyl-ACP + NAD+ | cytosol | 1.3.1.9 | Staphylococcus_cohnii_subsp_cohnii_532__.RAST.CDS.928 | -
3OAS4M5: 4-methyl-pentanoyl-ACPmalonyl-[acyl-carrier-protein] C-acyltransferase (decarboxylating) | 4-methyl-pentanoyl-ACP + H+ + Malonyl-[acyl-carrier protein] -> 6-methyl-3-oxo-heptanoyl-ACP + acyl carrier protein + CO2 | cytosol | 2.3.1.41 | Staphylococcus_cohnii_subsp_cohnii_532__.RAST.CDS.906 and (Staphylococcus_cohnii_subsp_cohnii_532__.RAST.CDS.302 or Staphylococcus_cohnii_subsp_cohnii_532__.RAST.CDS.905) | -
3OAR6M7: 6-methyl-3-oxo-heptanoyl-ACPNADP+ oxidoreductase | 6-methyl-3-oxo-heptanoyl-ACP + H+ + NADPH <-> 6-methyl-3-hydroxy-heptanoyl-ACP + NADP+ | cytosol | 1.1.1.100 | Staphylococcus_cohnii_subsp_cohnii_532__.RAST.CDS.299 or Staphylococcus_cohnii_subsp_cohnii_532__.RAST.CDS.1084 or Staphylococcus_cohnii_subsp_cohnii_532__.RAST.CDS.1092 | -
3OAS60: 3-oxoacyl-[acyl-carrier-protein] synthase (n-C6:0) | Butyryl-ACP (n-C4:0ACP) + H+ + Malonyl-[acyl-carrier protein] -> 3-Oxohexanoyl-[acyl-carrier protein] + acyl carrier protein + CO2 | cytosol | 2.3.1.41 | Staphylococcus_cohnii_subsp_cohnii_532__.RAST.CDS.906 and (Staphylococcus_cohnii_subsp_cohnii_532__.RAST.CDS.302 or Staphylococcus_cohnii_subsp_cohnii_532__.RAST.CDS.905) | -
3OAR60: 3-oxoacyl-[acyl-carrier-protein] reductase (n-C6:0) | 3-Oxohexanoyl-[acyl-carrier protein] + H+ + NADPH <-> (R)-3-Hydroxyhexanoyl-[acyl-carrier protein] + NADP+ | cytosol | 1.1.1.100 | Staphylococcus_cohnii_subsp_cohnii_532__.RAST.CDS.299 or Staphylococcus_cohnii_subsp_cohnii_532__.RAST.CDS.1084 or Staphylococcus_cohnii_subsp_cohnii_532__.RAST.CDS.1092 | -
3OAS6M7: 6-methyl-heptanoyl-ACPmalonyl-[acyl-carrier-protein] C-acyltransferase (decarboxylating) | 6-methyl-heptanoyl-ACP + H+ + Malonyl-[acyl-carrier protein] -> 8-methyl-3-oxo-nonanoyl-ACP + acyl carrier protein + CO2 | cytosol | 2.3.1.41 | (Staphylococcus_cohnii_subsp_cohnii_532__.RAST.CDS.302 or Staphylococcus_cohnii_subsp_cohnii_532__.RAST.CDS.905) and Staphylococcus_cohnii_subsp_cohnii_532__.RAST.CDS.906 | -
3OAR8M9: 8-methyl-3-oxo-nonanoyl-ACPNADP+ oxidoreductase | 8-methyl-3-oxo-nonanoyl-ACP + H+ + NADPH <-> 8-methyl-3-hydroxy-nonanoyl-ACP + NADP+ | cytosol | 1.1.1.100 | Staphylococcus_cohnii_subsp_cohnii_532__.RAST.CDS.299 or Staphylococcus_cohnii_subsp_cohnii_532__.RAST.CDS.1092 or Staphylococcus_cohnii_subsp_cohnii_532__.RAST.CDS.1084 | -
3OAS80: 3-oxoacyl-[acyl-carrier-protein] synthase (n-C8:0) | H+ + Hexanoyl-ACP (n-C6:0ACP) + Malonyl-[acyl-carrier protein] -> 3-Oxooctanoyl-[acyl-carrier protein] + acyl carrier protein + CO2 | cytosol | 2.3.1.41 | (Staphylococcus_cohnii_subsp_cohnii_532__.RAST.CDS.302 or Staphylococcus_cohnii_subsp_cohnii_532__.RAST.CDS.905) and Staphylococcus_cohnii_subsp_cohnii_532__.RAST.CDS.906 | -
3OAR80: 3-oxoacyl-[acyl-carrier-protein] reductase (n-C8:0) | 3-Oxooctanoyl-[acyl-carrier protein] + H+ + NADPH <-> (R)-3-Hydroxyoctanoyl-[acyl-carrier protein] + NADP+ | cytosol | 1.1.1.100 | Staphylococcus_cohnii_subsp_cohnii_532__.RAST.CDS.299 or Staphylococcus_cohnii_subsp_cohnii_532__.RAST.CDS.1084 or Staphylococcus_cohnii_subsp_cohnii_532__.RAST.CDS.1092 | -
3OAS8M9: 8-methyl-nonanoyl-ACPmalonyl-[acyl-carrier-protein] C-acyltransferase (decarboxylating) | 8-methyl-nonanoyl-ACP + H+ + Malonyl-[acyl-carrier protein] -> 10-methyl-3-oxo-undecanoyl-ACP + acyl carrier protein + CO2 | cytosol | 2.3.1.41 | Staphylococcus_cohnii_subsp_cohnii_532__.RAST.CDS.906 and (Staphylococcus_cohnii_subsp_cohnii_532__.RAST.CDS.302 or Staphylococcus_cohnii_subsp_cohnii_532__.RAST.CDS.905) | -
3OAR10M11: 10-methyl-3-oxo-undecanoyl-ACPNADP+ oxidoreductase | 10-methyl-3-oxo-undecanoyl-ACP + H+ + NADPH <-> 10-methyl-3-hydroxy-undecanoyl-ACP + NADP+ | cytosol | 1.1.1.100 | Staphylococcus_cohnii_subsp_cohnii_532__.RAST.CDS.1084 or Staphylococcus_cohnii_subsp_cohnii_532__.RAST.CDS.1092 or Staphylococcus_cohnii_subsp_cohnii_532__.RAST.CDS.299 | -
KAS14: beta-ketoacyl-ACP synthase | Acetyl-ACP + H+ + Malonyl-[acyl-carrier protein] -> acyl carrier protein + Acetoacetyl-ACP + CO2 | cytosol | 2.3.1.41 | (Staphylococcus_cohnii_subsp_cohnii_532__.RAST.CDS.302 or Staphylococcus_cohnii_subsp_cohnii_532__.RAST.CDS.905) and Staphylococcus_cohnii_subsp_cohnii_532__.RAST.CDS.906 | -
3OAR40: 3-oxoacyl-[acyl-carrier-protein] reductase (n-C4:0) | Acetoacetyl-ACP + H+ + NADPH <-> (3R)-3-Hydroxyacyl-[acyl-carrier protein] + NADP+ | cytosol | 1.1.1.100 | Staphylococcus_cohnii_subsp_cohnii_532__.RAST.CDS.1092 or Staphylococcus_cohnii_subsp_cohnii_532__.RAST.CDS.1084 or Staphylococcus_cohnii_subsp_cohnii_532__.RAST.CDS.299 | -
EAR10M11x: 10-methyl-trans-undec-2-enoyl-ACPNAD+ oxidoreductase (A-specific) | 10-methyl-trans-undec-2-enoyl-ACP + H+ + NADH -> 10-methyl-undecanoyl-ACP + NAD+ | cytosol | 1.3.1.9 | Staphylococcus_cohnii_subsp_cohnii_532__.RAST.CDS.928 | -
EAR120x: enoyl-[acyl-carrier-protein] reductase (NADH) (n-C12:0) | H+ + NADH + trans-Dodec-2-enoyl-[acyl-carrier protein] -> Dodecanoyl-ACP (n-C12:0ACP) + NAD+ | cytosol | 1.3.1.9 | Staphylococcus_cohnii_subsp_cohnii_532__.RAST.CDS.928 | -
EAR12M13x: 12-methyl-trans-tridec-2-enoyl-ACPNAD+ oxidoreductase (A-specific) | 12-methyl-trans-tridec-2-enoyl-ACP + H+ + NADH -> 12-methyl-tridecanoyl-ACP + NAD+ | cytosol | 1.3.1.9 | Staphylococcus_cohnii_subsp_cohnii_532__.RAST.CDS.928 | -
EAR140x: enoyl-[acyl-carrier-protein] reductase (NADH) (n-C14:0) | H+ + NADH + trans-Tetradec-2-enoyl-[acyl-carrier protein] -> Myristoyl-ACP (n-C14:0ACP) + NAD+ | cytosol | 1.3.1.9 | Staphylococcus_cohnii_subsp_cohnii_532__.RAST.CDS.928 | -
EAR14M15x: 14-methyl-trans-pentadec-2-enoyl-ACPNAD+ oxidoreductase (A-specific) | 14-methyl-trans-pentadec-2-enoyl-ACP + H+ + NADH -> 14-methyl-pentadecanoyl-ACP + NAD+ | cytosol | 1.3.1.9 | Staphylococcus_cohnii_subsp_cohnii_532__.RAST.CDS.928 | -
EAR160x: enoyl-[acyl-carrier-protein] reductase (NADH) (n-C16:0) | H+ + NADH + trans-Hexadec-2-enoyl-[acyl-carrier protein] -> NAD+ + Palmitoyl-ACP (n-C16:0ACP) | cytosol | 1.3.1.9 | Staphylococcus_cohnii_subsp_cohnii_532__.RAST.CDS.928 | -
EAR180x: enoyl-[acyl-carrier-protein] reductase (NADH) (n-C18:0) | H+ + NADH + trans-octadec-2-enoyl-[acyl-carrier protein] -> NAD+ + Octadecanoyl-ACP (n-C18:0ACP) | cytosol | 1.3.1.9 | Staphylococcus_cohnii_subsp_cohnii_532__.RAST.CDS.928 | -
EAR40x: enoyl-[acyl-carrier-protein] reductase (NADH) (n-C4:0) | But-2-enoyl-[acyl-carrier protein] + H+ + NADH -> Butyryl-ACP (n-C4:0ACP) + NAD+ | cytosol | 1.3.1.9 | Staphylococcus_cohnii_subsp_cohnii_532__.RAST.CDS.928 | -
EAR4M5x: 4-methyl-trans-pent-2-enoyl-ACPNAD+ oxidoreductase (A-specific) | 4-methyl-trans-pent-2-enoyl-ACP + H+ + NADH -> 4-methyl-pentanoyl-ACP + NAD+ | cytosol | 1.3.1.9 | Staphylococcus_cohnii_subsp_cohnii_532__.RAST.CDS.928 | -
EAR60x: enoyl-[acyl-carrier-protein] reductase (NADH) (n-C6:0) | H+ + NADH + trans-Hex-2-enoyl-[acyl-carrier protein] -> Hexanoyl-ACP (n-C6:0ACP) + NAD+ | cytosol | 1.3.1.9 | Staphylococcus_cohnii_subsp_cohnii_532__.RAST.CDS.928 | -
EAR6M7x: 6-methyl-trans-hept-2-enoyl-ACPNAD+ oxidoreductase (A-specific) | 6-methyl-trans-hept-2-enoyl-ACP + H+ + NADH -> 6-methyl-heptanoyl-ACP + NAD+ | cytosol | 1.3.1.9 | Staphylococcus_cohnii_subsp_cohnii_532__.RAST.CDS.928 | -
EAR80x: enoyl-[acyl-carrier-protein] reductase (NADH) (n-C8:0) | H+ + NADH + trans-Oct-2-enoyl-[acyl-carrier protein] -> NAD+ + Octanoyl-ACP (n-C8:0ACP) | cytosol | 1.3.1.9 | Staphylococcus_cohnii_subsp_cohnii_532__.RAST.CDS.928 | -
EAR8M9x: 8-methyl-trans-non-2-enoyl-ACPNAD+ oxidoreductase (A-specific) | 8-methyl-trans-non-2-enoyl-ACP + H+ + NADH -> 8-methyl-nonanoyl-ACP + NAD+ | cytosol | 1.3.1.9 | Staphylococcus_cohnii_subsp_cohnii_532__.RAST.CDS.928 | -
ECOAH1R: 3-hydroxyacyl-CoA ((R)-3-hydroxybutanoyl-CoA) | (R)-3-hydroxybutanoyl-CoA(4-) <-> crotonoyl-CoA(4-) + H2O | cytosol | 4.2.1.55 | Staphylococcus_cohnii_subsp_cohnii_532__.RAST.CDS.1976 | -
ECOAH9: 2-Methylprop-2-enoyl-CoA (2-Methylbut-2-enoyl-CoA) | 2-methylcrotonoyl-CoA(4-) + H2O <-> (2S,3S)-3-hydroxy-2-methylbutanoyl-CoA(4-) | cytosol | 4.2.1.17 | Staphylococcus_cohnii_subsp_cohnii_532__.RAST.CDS.798 | -
HACD9: 3-hydroxyacyl-CoA dehydrogenase (2-Methylacetoacetyl-CoA) | (2S,3S)-3-hydroxy-2-methylbutanoyl-CoA(4-) + NAD+ <-> 2-methylacetoacetyl-CoA(4-) + H+ + NADH | cytosol | 1.1.1.35 | (Staphylococcus_cohnii_subsp_cohnii_532__.RAST.CDS.1379 or Staphylococcus_cohnii_subsp_cohnii_532__.RAST.CDS.2147 or Staphylococcus_cohnii_subsp_cohnii_532__.RAST.CDS.798 or Staphylococcus_cohnii_subsp_cohnii_532__.RAST.CDS.1977) and Staphylococcus_cohnii_subsp_cohnii_532__.RAST.CDS.798 | -
FACOAL140i: Fatty-Acid- Coenzyme A Ligase (Tetradecanoate) | ATP + CoA + tetradecanoate (n-C14:0) -> AMP + Diphosphate + Tetradecanoyl-CoA (n-C14:0CoA) | cytosol | 6.2.1.3 | Staphylococcus_cohnii_subsp_cohnii_532__.RAST.CDS.800 or Staphylococcus_cohnii_subsp_cohnii_532__.RAST.CDS.277 | -
FACOAL160i: C160 Fatty Acid Activation | ATP + CoA + Hexadecanoate (n-C16:0) -> AMP + Palmitoyl-CoA (n-C16:0CoA) + Diphosphate | cytosol | 6.2.1.3 | Staphylococcus_cohnii_subsp_cohnii_532__.RAST.CDS.800 or Staphylococcus_cohnii_subsp_cohnii_532__.RAST.CDS.277 | -
FACOAL161: Fatty-Acid- Coenzyme A Ligase (Hexadecenoate) | ATP + CoA + Hexadecenoate (n-C16:1) <-> AMP + Hexadecenoyl-CoA (n-C16:1CoA) + Diphosphate | cytosol | - | Staphylococcus_cohnii_subsp_cohnii_532__.RAST.CDS.800 or Staphylococcus_cohnii_subsp_cohnii_532__.RAST.CDS.277 | -
FACOAL180i: C180 Fatty Acid Activation | ATP + CoA + octadecanoate (n-C18:0) -> AMP + Diphosphate + Stearoyl-CoA (n-C18:0CoA) | cytosol | 6.2.1.3 | Staphylococcus_cohnii_subsp_cohnii_532__.RAST.CDS.800 or Staphylococcus_cohnii_subsp_cohnii_532__.RAST.CDS.277 | -
FACOAL181i: C181 Fatty Acid Activation | ATP + CoA + octadecenoate (n-C18:1) -> AMP + Octadecenoyl-CoA (n-C18:1CoA) + Diphosphate | cytosol | 6.2.1.3 | Staphylococcus_cohnii_subsp_cohnii_532__.RAST.CDS.277 or Staphylococcus_cohnii_subsp_cohnii_532__.RAST.CDS.800 | -
FACOALAI15: fatty-acid--CoA ligase (ANTEISO15) | ATP + CoA + Fatty acid (Anteiso-C15:0) <-> fa4coa,Anteiso-C15:0 CoA Anteisopentadecanoyl-CoA + AMP + Diphosphate | cytosol | 6.2.1.3 | Staphylococcus_cohnii_subsp_cohnii_532__.RAST.CDS.277 or Staphylococcus_cohnii_subsp_cohnii_532__.RAST.CDS.800 | -
FACOALAI17: fatty-acid--CoA ligase (ANTEISO17) | ATP + CoA + Fatty acid (Anteiso-C17:0) <-> fa12coa,Anteiso-C17:0 CoA Anteisoheptadecanoyl-CoA + AMP + Diphosphate | cytosol | 6.2.1.3 | Staphylococcus_cohnii_subsp_cohnii_532__.RAST.CDS.277 or Staphylococcus_cohnii_subsp_cohnii_532__.RAST.CDS.800 | -
FACOALI14: fatty-acid--CoA ligase (ISO14) | ATP + CoA + Fatty acid (Iso-C14:0) <-> AMP + fa1coa,Iso-C14:0 CoA Isotetradecanoyl-CoA + Diphosphate | cytosol | 6.2.1.3 | Staphylococcus_cohnii_subsp_cohnii_532__.RAST.CDS.800 or Staphylococcus_cohnii_subsp_cohnii_532__.RAST.CDS.277 | -
FACOALI15: fatty-acid--CoA ligase (ISO15) | ATP + CoA + Fatty acid (Iso-C15:0) <-> AMP + fa3coa,Iso-C15:0 CoA Isopentadecanoyl-CoA + Diphosphate | cytosol | 6.2.1.3 | Staphylococcus_cohnii_subsp_cohnii_532__.RAST.CDS.277 or Staphylococcus_cohnii_subsp_cohnii_532__.RAST.CDS.800 | -
FACOALI16: fatty-acid--CoA ligase (ISO16) | ATP + CoA + Fatty acid (iso-C16:0) <-> AMP + fa6coa,Iso-C16:0 CoA Isohexadecanoyl-CoA + Diphosphate | cytosol | 6.2.1.3 | Staphylococcus_cohnii_subsp_cohnii_532__.RAST.CDS.800 or Staphylococcus_cohnii_subsp_cohnii_532__.RAST.CDS.277 | -
FACOALI17: fatty-acid--CoA ligase (ISO17) | ATP + CoA + Fatty acid (Iso-C17:0) <-> AMP + fa11coa, Iso-C17:0 CoA Isoheptadecanoyl-CoA + Diphosphate | cytosol | 6.2.1.3 | Staphylococcus_cohnii_subsp_cohnii_532__.RAST.CDS.277 or Staphylococcus_cohnii_subsp_cohnii_532__.RAST.CDS.800 | -
HACD1: 3-hydroxyacyl-CoA dehydrogenase (acetoacetyl-CoA) | Acetoacetyl-CoA + H+ + NADH <-> (S)-3-hydroxybutanoyl-CoA(4-) + NAD+ | cytosol | 1.1.1.35 | (Staphylococcus_cohnii_subsp_cohnii_532__.RAST.CDS.1977 or Staphylococcus_cohnii_subsp_cohnii_532__.RAST.CDS.1379 or Staphylococcus_cohnii_subsp_cohnii_532__.RAST.CDS.798 or Staphylococcus_cohnii_subsp_cohnii_532__.RAST.CDS.2147) and Staphylococcus_cohnii_subsp_cohnii_532__.RAST.CDS.798 | -
HACD2: 3-hydroxyacyl-CoA dehydrogenase (3-oxohexanoyl-CoA) | 3-Oxohexanoyl-CoA + H+ + NADH <-> (S)-3-Hydroxyhexanoyl-CoA + NAD+ | cytosol | 1.1.1.35 | (Staphylococcus_cohnii_subsp_cohnii_532__.RAST.CDS.1977 or Staphylococcus_cohnii_subsp_cohnii_532__.RAST.CDS.1379 or Staphylococcus_cohnii_subsp_cohnii_532__.RAST.CDS.798 or Staphylococcus_cohnii_subsp_cohnii_532__.RAST.CDS.2147) and Staphylococcus_cohnii_subsp_cohnii_532__.RAST.CDS.798 | -
HACD3: 3-hydroxyacyl-CoA dehydrogenase (3-oxooctanoyl-CoA) | 3-Oxooctanoyl-CoA + H+ + NADH <-> (S)-3-Hydroxyoctanoyl-CoA + NAD+ | cytosol | 1.1.1.35 | Staphylococcus_cohnii_subsp_cohnii_532__.RAST.CDS.798 and (Staphylococcus_cohnii_subsp_cohnii_532__.RAST.CDS.798 or Staphylococcus_cohnii_subsp_cohnii_532__.RAST.CDS.2147 or Staphylococcus_cohnii_subsp_cohnii_532__.RAST.CDS.1379 or Staphylococcus_cohnii_subsp_cohnii_532__.RAST.CDS.1977) | -
HACD4: 3-hydroxyacyl-CoA dehydrogenase (3-oxodecanoyl-CoA) | 3-Oxodecanoyl-CoA + H+ + NADH <-> (S)-3-Hydroxydecanoyl-CoA + NAD+ | cytosol | 1.1.1.35 | (Staphylococcus_cohnii_subsp_cohnii_532__.RAST.CDS.1379 or Staphylococcus_cohnii_subsp_cohnii_532__.RAST.CDS.2147 or Staphylococcus_cohnii_subsp_cohnii_532__.RAST.CDS.798 or Staphylococcus_cohnii_subsp_cohnii_532__.RAST.CDS.1977) and Staphylococcus_cohnii_subsp_cohnii_532__.RAST.CDS.798 | -
HACD5: 3-hydroxyacyl-CoA dehydrogenase (3-oxododecanoyl-CoA) | 3-Oxododecanoyl-CoA + H+ + NADH <-> (S)-3-Hydroxydodecanoyl-CoA + NAD+ | cytosol | 1.1.1.35 | Staphylococcus_cohnii_subsp_cohnii_532__.RAST.CDS.798 and (Staphylococcus_cohnii_subsp_cohnii_532__.RAST.CDS.1977 or Staphylococcus_cohnii_subsp_cohnii_532__.RAST.CDS.2147 or Staphylococcus_cohnii_subsp_cohnii_532__.RAST.CDS.798 or Staphylococcus_cohnii_subsp_cohnii_532__.RAST.CDS.1379) | -
HACD6: 3-hydroxyacyl-CoA dehydrogenase (3-oxotetradecanoyl-CoA) | 3-Oxotetradecanoyl-CoA + H+ + NADH <-> (S)-3-Hydroxytetradecanoyl-CoA + NAD+ | cytosol | 1.1.1.35 | Staphylococcus_cohnii_subsp_cohnii_532__.RAST.CDS.798 and (Staphylococcus_cohnii_subsp_cohnii_532__.RAST.CDS.1977 or Staphylococcus_cohnii_subsp_cohnii_532__.RAST.CDS.2147 or Staphylococcus_cohnii_subsp_cohnii_532__.RAST.CDS.798 or Staphylococcus_cohnii_subsp_cohnii_532__.RAST.CDS.1379) | -
HACD7: 3-hydroxyacyl-CoA dehydrogenase (3-oxohexadecanoyl-CoA) | 3-oxopalmitoyl-CoA(4-) + H+ + NADH <-> (S)-3-Hydroxyhexadecanoyl-CoA + NAD+ | cytosol | 1.1.1.35 | (Staphylococcus_cohnii_subsp_cohnii_532__.RAST.CDS.1977 or Staphylococcus_cohnii_subsp_cohnii_532__.RAST.CDS.1379 or Staphylococcus_cohnii_subsp_cohnii_532__.RAST.CDS.2147 or Staphylococcus_cohnii_subsp_cohnii_532__.RAST.CDS.798) and Staphylococcus_cohnii_subsp_cohnii_532__.RAST.CDS.798 | -
HADPCOADH3: 3-hydroxyadipyl-CoA dehydrogenase (NADH) | (3S)-3-Hydroxyadipyl-CoA + NAD+ -> H+ + NADH + 3-Oxoadipyl-CoA | cytosol | 1.1.1.35 | Staphylococcus_cohnii_subsp_cohnii_532__.RAST.CDS.798 and (Staphylococcus_cohnii_subsp_cohnii_532__.RAST.CDS.1977 or Staphylococcus_cohnii_subsp_cohnii_532__.RAST.CDS.1379 or Staphylococcus_cohnii_subsp_cohnii_532__.RAST.CDS.2147 or Staphylococcus_cohnii_subsp_cohnii_532__.RAST.CDS.798) | -

Genes: Staphylococcus_cohnii_subsp_cohnii_532__.RAST.CDS.1092, Staphylococcus_cohnii_subsp_cohnii_532__.RAST.CDS.1084, Staphylococcus_cohnii_subsp_cohnii_532__.RAST.CDS.299, Staphylococcus_cohnii_subsp_cohnii_532__.RAST.CDS.302, Staphylococcus_cohnii_subsp_cohnii_532__.RAST.CDS.905, Staphylococcus_cohnii_subsp_cohnii_532__.RAST.CDS.906, Staphylococcus_cohnii_subsp_cohnii_532__.RAST.CDS.928, Staphylococcus_cohnii_subsp_cohnii_532__.RAST.CDS.1976, Staphylococcus_cohnii_subsp_cohnii_532__.RAST.CDS.798, Staphylococcus_cohnii_subsp_cohnii_532__.RAST.CDS.800, Staphylococcus_cohnii_subsp_cohnii_532__.RAST.CDS.277, Staphylococcus_cohnii_subsp_cohnii_532__.RAST.CDS.1977, Staphylococcus_cohnii_subsp_cohnii_532__.RAST.CDS.1379, Staphylococcus_cohnii_subsp_cohnii_532__.RAST.CDS.2147